Carbamoyl phosphate degradation in Sellimonas intestinalis

Class: Metabolic intermediate metabolism. Proteins placed by automatic annotation (unreviewed entries).

Sub-pathway: CO(2) and NH(3) from carbamoyl phosphate
Step 1 of 1: carbamate kinase (EC 2.7.2.2). Genes: DW016_14195 (A0A3E3JZA3), DW016_11080 (A0A3E3K0I4)
  hydrogencarbonate + NH4(+) + ATP = carbamoyl phosphate + ADP + H2O + H(+) [RHEA:10152]
